# MAGEA1
Organism: Homo sapiens
Evidence: text mining, prediction, high-throughput screens or automatic expansion of pathway diagrams; not curated as such by hand
Identifier: P43355
Protein name: Melanoma-associated antigen 1

Text-mined or predicted regulation:
Transcription factors without a cited paper, each regulates transcription of MAGEA1: E2F1, FOS, FOXA1, GATA3 [PAZAR, DoRothEA confidence D]